Lelliottia_amnigena_S3_bc3_testmultiplegenomes (TheMEMOLab/SalmonMicrobialGenomeAtlas_SMGA): Glyoxylate and dicarboxylate metabolism
Organism: Lelliottia amnigena
8 reactions and 24 genes.

- Formate + NAD+ -> CO2 + NADH in the cytosol. Formate Dehydrogenase (EC 1.2.1.2), encoded by (Lelliottia_amnigena_S3_bc3__testmultiplegenomes.RAST.CDS.81 or Lelliottia_amnigena_S3_bc3__testmultiplegenomes.RAST.CDS.4421) or Lelliottia_amnigena_S3_bc3__testmultiplegenomes.RAST.CDS.2451 or (Lelliottia_amnigena_S3_bc3__testmultiplegenomes.RAST.CDS.86 or Lelliottia_amnigena_S3_bc3__testmultiplegenomes.RAST.CDS.85 or Lelliottia_amnigena_S3_bc3__testmultiplegenomes.RAST.CDS.84) or (Lelliottia_amnigena_S3_bc3__testmultiplegenomes.RAST.CDS.426 or Lelliottia_amnigena_S3_bc3__testmultiplegenomes.RAST.CDS.427 or Lelliottia_amnigena_S3_bc3__testmultiplegenomes.RAST.CDS.428) or (Lelliottia_amnigena_S3_bc3__testmultiplegenomes.RAST.CDS.4419 or Lelliottia_amnigena_S3_bc3__testmultiplegenomes.RAST.CDS.4418 or Lelliottia_amnigena_S3_bc3__testmultiplegenomes.RAST.CDS.2448 or Lelliottia_amnigena_S3_bc3__testmultiplegenomes.RAST.CDS.2449) or (Lelliottia_amnigena_S3_bc3__testmultiplegenomes.RAST.CDS.83 or Lelliottia_amnigena_S3_bc3__testmultiplegenomes.RAST.CDS.4420 or Lelliottia_amnigena_S3_bc3__testmultiplegenomes.RAST.CDS.82) or Lelliottia_amnigena_S3_bc3__testmultiplegenomes.RAST.CDS.2450.
- glycolaldehyde + H2O + NAD+ <-> glycolate + 2 H+ + NADH in the cytosol. Glycolaldehyde dehydrogenase, encoded by Lelliottia_amnigena_S3_bc3__testmultiplegenomes.RAST.CDS.4743.
- CoA + H+ + L-malate <-> Acetyl-CoA + glyoxylate + H2O in the cytosol. Glyoxylate synthase, reversible, encoded by Lelliottia_amnigena_S3_bc3__testmultiplegenomes.RAST.CDS.2786.
- glyoxylate + H+ + NADH -> glycolate + NAD+ in the cytosol. Glycolate dehydrogenase (NAD) (EC 1.1.1.26, 1.1.1.29, 1.1.1.79), encoded by Lelliottia_amnigena_S3_bc3__testmultiplegenomes.RAST.CDS.4159.
- 2-phosphonatoglycolate(3-) + H2O -> glycolate + phosphate in the cytosol. Phosphoglycolate Phosphatase (EC 3.1.3.18), encoded by Lelliottia_amnigena_S3_bc3__testmultiplegenomes.RAST.CDS.2121 or Lelliottia_amnigena_S3_bc3__testmultiplegenomes.RAST.CDS.2120.
- 2-Hydroxy-3-oxopropanoate + H+ + NADH -> D-glycerate + NAD+ in the cytosol. tartronate semialdehyde reductase irreversible, encoded by Lelliottia_amnigena_S3_bc3__testmultiplegenomes.RAST.CDS.1866.
- ATP + D-glycerate -> D-Glycerate 2-phosphate + ADP + H+ in the cytosol. Glycerate Kinase (EC 2.7.1.165, 2.7.1.31), encoded by Lelliottia_amnigena_S3_bc3__testmultiplegenomes.RAST.CDS.1865.
- 2-Hydroxy-3-oxopropanoate + H+ + NADPH <-> D-glycerate + NADP+ in the cytosol. tartronate semialdehyde reductase, NADP, encoded by Lelliottia_amnigena_S3_bc3__testmultiplegenomes.RAST.CDS.1866.

Genes: Lelliottia_amnigena_S3_bc3__testmultiplegenomes.RAST.CDS.81, Lelliottia_amnigena_S3_bc3__testmultiplegenomes.RAST.CDS.4421, Lelliottia_amnigena_S3_bc3__testmultiplegenomes.RAST.CDS.2451, Lelliottia_amnigena_S3_bc3__testmultiplegenomes.RAST.CDS.86, Lelliottia_amnigena_S3_bc3__testmultiplegenomes.RAST.CDS.85, Lelliottia_amnigena_S3_bc3__testmultiplegenomes.RAST.CDS.84, Lelliottia_amnigena_S3_bc3__testmultiplegenomes.RAST.CDS.426, Lelliottia_amnigena_S3_bc3__testmultiplegenomes.RAST.CDS.427, Lelliottia_amnigena_S3_bc3__testmultiplegenomes.RAST.CDS.428, Lelliottia_amnigena_S3_bc3__testmultiplegenomes.RAST.CDS.4419, Lelliottia_amnigena_S3_bc3__testmultiplegenomes.RAST.CDS.4418, Lelliottia_amnigena_S3_bc3__testmultiplegenomes.RAST.CDS.2448, Lelliottia_amnigena_S3_bc3__testmultiplegenomes.RAST.CDS.2449, Lelliottia_amnigena_S3_bc3__testmultiplegenomes.RAST.CDS.83, Lelliottia_amnigena_S3_bc3__testmultiplegenomes.RAST.CDS.4420, Lelliottia_amnigena_S3_bc3__testmultiplegenomes.RAST.CDS.82, Lelliottia_amnigena_S3_bc3__testmultiplegenomes.RAST.CDS.2450, Lelliottia_amnigena_S3_bc3__testmultiplegenomes.RAST.CDS.4743, Lelliottia_amnigena_S3_bc3__testmultiplegenomes.RAST.CDS.2786, Lelliottia_amnigena_S3_bc3__testmultiplegenomes.RAST.CDS.1865, Lelliottia_amnigena_S3_bc3__testmultiplegenomes.RAST.CDS.4159, Lelliottia_amnigena_S3_bc3__testmultiplegenomes.RAST.CDS.2121, Lelliottia_amnigena_S3_bc3__testmultiplegenomes.RAST.CDS.2120, Lelliottia_amnigena_S3_bc3__testmultiplegenomes.RAST.CDS.1866